FoF1-type ATP synthase in Actinocatenispora sera NBRC 101916

Genome GCF_018324685.1 (Actinomycetota); 8 of 12 orthologous groups present.

- AtpA, FoF1-type ATP synthase, alpha subunit (COG0056; EC 7.1.2.2): Asera_RS19495 (WP_030448065.1, 548 aa)
  ATP + H2O + 4 H(+)(in) = ADP + phosphate + 5 H(+)(out)
- AtpD, FoF1-type ATP synthase, beta subunit (COG0055; EC 7.1.2.2): Asera_RS19505 (WP_030448067.1, 483 aa)
  ATP + H2O + 4 H(+)(in) = ADP + phosphate + 5 H(+)(out)
- AtpG, FoF1-type ATP synthase, gamma subunit (COG0224; EC 7.1.2.2): Asera_RS19500 (WP_030448066.1, 310 aa)
  ATP + H2O + 4 H(+)(in) = ADP + phosphate + 5 H(+)(out)
- AtpH, FoF1-type ATP synthase, delta subunit (COG0712; EC 7.1.2.2): Asera_RS19490 (WP_157035023.1, 274 aa)
  ATP + H2O + 4 H(+)(in) = ADP + phosphate + 5 H(+)(out)
- AtpC, FoF1-type ATP synthase, epsilon subunit (COG0355; EC 7.1.2.2): Asera_RS19510 (WP_030448068.1, 96 aa)
  ATP + H2O + 4 H(+)(in) = ADP + phosphate + 5 H(+)(out)
- AtpB, FoF1-type ATP synthase, membrane subunit a (COG0356; EC 7.1.2.2): Asera_RS19475 (WP_030448061.1, 262 aa)
  ATP + H2O + 4 H(+)(in) = ADP + phosphate + 5 H(+)(out)
- AtpF, FoF1-type ATP synthase, membrane subunit b or b' (COG0711; EC 7.1.2.2): Asera_RS19485 (WP_030448063.1, 184 aa)
  ATP + H2O + 4 H(+)(in) = ADP + phosphate + 5 H(+)(out)
- AtpE, FoF1-type ATP synthase, membrane subunit c/Archaeal/vacuolar-type H+-ATPase, subunit K (COG0636; EC 7.1.2.2): Asera_RS19480 (WP_030448062.1, 74 aa)
  ATP + H2O + 4 H(+)(in) = ADP + phosphate + 5 H(+)(out)
Not found in this genome: AtpI (COG3312), AtpZ (COG5336), Atp1 (COG5756), AtpR (COG5757)
